Pathway: Vitamin B6 metabolism - Corynebacterium imitans
KEGG pathway cii00750
Organism: Corynebacterium imitans (Prokaryotes > Bacteria > Actinomycetota > Corynebacterium)
Derived from the reference map by orthology, which does not show that the pathway is active here.
Only part of this genome's gene assignments is listed here.
Class: Metabolism > Metabolism of cofactors and vitamins

## Reactions
  2-Oxo-3-hydroxy-4-phosphobutanoate <=> O-Phospho-4-hydroxy-L-threonine. O-Phospho-4-hydroxy-L-threonine + 2-Oxoglutarate <=> 2-Oxo-3-hydroxy-4-phosphobutanoate + L-Glutamate (R05085, EC 2.6.1.52). Catalysed by phosphoserine aminotransferase: CIMIT_03305.
  D-Ribose 5-phosphate + D-Glyceraldehyde 3-phosphate + L-Glutamine => Pyridoxal phosphate. D-Ribose 5-phosphate + D-Glyceraldehyde 3-phosphate + L-Glutamine <=> Pyridoxal phosphate + L-Glutamate + 3 H2O + Orthophosphate (R10089, EC 4.3.3.6). Catalysed by pyridoxal 5'-phosphate synthase pdxS subunit: CIMIT_06380.
  O-Phospho-4-hydroxy-L-threonine => 4-Hydroxy-L-threonine. O-Phospho-4-hydroxy-L-threonine + H2O <=> 4-Hydroxy-L-threonine + Orthophosphate (R05086, EC 4.2.3.1). Catalysed by threonine synthase: CIMIT_08495.
  Pyridoxal => Pyridoxal phosphate. ATP + Pyridoxal <=> ADP + Pyridoxal phosphate (R00174, EC 2.7.1.35). Catalysed by pyridoxine kinase: CIMIT_09005, CIMIT_09010.
  Pyridoxine => Pyridoxine phosphate. ATP + Pyridoxine <=> ADP + Pyridoxine phosphate (R01909, EC 2.7.1.35). Catalysed by pyridoxine kinase: CIMIT_09005, CIMIT_09010.
  Pyridoxamine => Pyridoxamine phosphate. ATP + Pyridoxamine <=> ADP + Pyridoxamine phosphate (R02493, EC 2.7.1.35). Catalysed by pyridoxine kinase: CIMIT_09005, CIMIT_09010.
